Viral life cycle - HIV-1 - Amycolatopsis methanolica
KEGG pathway amq03250
Organism: Amycolatopsis methanolica (Prokaryotes > Bacteria > Actinomycetota > Amycolatopsis)
The steps and any description are KEGG's general ones. This genome's genes are matched to them by orthology.
Class: Genetic Information Processing > Information processing in viruses

Genes:
  AMETH_0047: peptidyl-prolyl cis-trans isomerase (rotamase) - cyclophilin family [K03767; EC 5.2.1.8]
